EMBL GEMs Pararhizobium antarcticum 59: Pentose and glucuronate interconversions
Organism: Pararhizobium antarcticum 59
3 reactions and 2 genes.
The model file names no subsystems; reactions are grouped by the subsystem or pathway that their identifiers have in BiGG, VMH, KEGG or MetaCyc, so a group may be only a fragment of its pathway.

- H+ [extracellular space] + Ribitol [extracellular space] → H+ [cytosol] + Ribitol [cytosol]. Ribitol transport in via proton symporter, no gene assigned.
- NAD+ + Ribitol ⇌ H+ + NADH + D-Ribulose in the cytosol. Ribitol dehydrogenase (EC 1.1.1.56), encoded by WP_071834975.1.
- ATP + D-Ribulose → ADP + H+ + D-Ribulose 5-phosphate in the cytosol. RBK Dr (EC 2.7.1.16, 2.7.1.47), encoded by WP_071833286.1.